Pyridoxal 5'-phosphate salvage in Erythrobacter longus

Class: Cofactor metabolism. Proteins placed by automatic annotation (unreviewed entries).

Sub-pathway: pyridoxal 5'-phosphate from pyridoxine 5'-phosphate
Step 1 of 1: pyridoxal 5'-phosphate synthase (EC 1.4.3.5). Genes: pdxH (EH31_12765, A0A074M4D2), pdxH (EH31_10950, A0A074MVQ6)
  pyridoxine 5'-phosphate + O2 = pyridoxal 5'-phosphate + H2O2 [RHEA:15149]
  pyridoxamine 5'-phosphate + O2 + H2O = pyridoxal 5'-phosphate + H2O2 + NH4(+) [RHEA:15817]
